Metabolic network rhea_RAT of Rattus norvegicus (Rat): one group of reactions.

- lactoylglutathione lyase: (R)-S-lactoylglutathione <=> methylglyoxal + glutathione [generic compartment 1]. Genes: Glo1
- cystathionine gamma-lyase: 2-oxobutanoate + NH4(+) <=> L-homoserine [generic compartment 1]. Genes: Cth
- cystathionine gamma-lyase: 2-oxobutanoate + NH4(+) + L-selenocysteine <=> L-selenocystathionine + H2O [generic compartment 1]. Genes: Cth
- homocysteine desulfhydrase: L-homocysteine + H2O <=> hydrogen sulfide + 2-oxobutanoate + H(+) + NH4(+) [generic compartment 1]. Genes: Cth
- leukotriene-C4 synthase: leukotriene C4 <=> leukotriene A4 + glutathione [generic compartment 1]. Genes: Gstm4 or Ltc4s
- cysteine-S-conjugate beta-lyase: pyruvate + a thiol + NH4(+) <=> an S-substituted L-cysteine + H2O [generic compartment 1]. Genes: Kyat1 or Kyat3
- leukotriene-C4 synthase: (13S,14S)-epoxy-(4Z,7Z,9E,11E,16Z,19Z)-docosahexaenoate + glutathione <=> (13R)-S-glutathionyl-(14S)-hydroxy-(4Z,7Z,9E,11E,16Z,19Z)-docosahexaenoate [generic compartment 1]. Genes: Gstm4 or Ltc4s
- selenocysteine lyase: L-alanine + hydrogenselenide + A <=> AH2 + L-selenocysteine [generic compartment 1]. Genes: Scly
- cystathionine gamma-lyase: L,L-cystathionine + H2O <=> 2-oxobutanoate + NH4(+) + L-cysteine [generic compartment 1]. Genes: Cth
- cystathionine gamma-lyase: hydrogen sulfide + H(+) + pyruvate + NH4(+) <=> L-cysteine + H2O [generic compartment 1]. Genes: Cth

Group: Lyases: carbon-sulfur lyases (EC 4.4)
